EMBL GEMs Actinoplanes globisporus DSM 43857: Anaplerotic Reactions
Organism: Actinoplanes globisporus DSM 43857
8 reactions and 10 genes.
The model file names no subsystems; reactions are grouped by the subsystem or pathway that their identifiers have in BiGG, VMH, KEGG or MetaCyc, so a group may be only a fragment of its pathway.

1. Isocitrate lyase, EC 4.1.3.1
   Isocitrate => Glyoxylate + Succinate  (cytosol)
   Genes: WP_020515532.1

2. Malate synthase, EC 2.3.3.9
   Acetyl-CoA + Glyoxylate + H2O => CoA + H+ + L-Malate  (cytosol)
   Genes: WP_020517724.1

3. Malic enzyme (NAD), EC 1.1.1.39
   L-Malate + NAD+ => CO2 + NADH + Pyruvate  (cytosol)
   Genes: WP_051115344.1

4. Malic enzyme (NADP), EC 1.1.1.40
   L-Malate + NADP+ => CO2 + NADPH + Pyruvate  (cytosol)
   Genes: WP_026206955.1 or WP_051115344.1

5. Inorganic diphosphatase, EC 3.6.1.1
   H2O + Diphosphate => H+ + 2 Phosphate  (cytosol)
   Genes: WP_020510573.1 or WP_020515194.1 or WP_020515470.1 or WP_020515901.1

6. Inorganic triphosphatase, EC 3.6.1.25
   H2O + Inorganic triphosphate => H+ + Phosphate + Diphosphate  (cytosol)
   Genes: WP_020510573.1 or WP_020515470.1 or WP_020515901.1

7. Phosphoenolpyruvate carboxylase, EC 4.1.1.31
   CO2 + H2O + Phosphoenolpyruvate => H+ + Oxaloacetate + Phosphate  (cytosol)
   Genes: WP_020515456.1

8. Phosphoenolpyruvate carboxykinase, EC 4.1.1.49
   ATP + Oxaloacetate => ADP + CO2 + Phosphoenolpyruvate  (cytosol)
   Genes: WP_026205943.1